UDP-alpha-D-xylose biosynthesis in Pycnococcus provasolii

Class: Nucleotide-sugar biosynthesis. Proteins placed by automatic annotation (unreviewed entries).

Other members. Genes: PPROV_000336500 (A0A830HG51)
